Organism: Flavobacterium micromati. Proteins placed by automatic annotation (unreviewed entries).

Other members. Genes: lspA (SAMN05444372_101389, A0A1M5G0I2)

Pathway: lipoprotein biosynthesis (signal peptide cleavage) (protein modification) in Flavobacterium micromati.
